# Carbapenem biosynthesis - Marinomonas foliarum
KEGG pathway mfoi00332
Organism: Marinomonas foliarum (Prokaryotes > Bacteria > other Gammaproteobacteria > Marinomonas)
Genes are placed on KEGG's reference pathway by orthology. The organism may not use every step.
Class: Metabolism > Biosynthesis of other secondary metabolites

Reactions
* L-Glutamate => L-Glutamyl 5-phosphate. ATP + L-Glutamate <=> ADP + L-Glutamyl 5-phosphate (R00239, EC 2.7.2.11). Catalysed by glutamate 5-kinase: JSY38_08090.
* L-Glutamyl 5-phosphate => L-Glutamate 5-semialdehyde. L-Glutamate 5-semialdehyde + Orthophosphate + NADP+ <=> L-Glutamyl 5-phosphate + NADPH + H+ (R03313, EC 1.2.1.41). Catalysed by glutamate-5-semialdehyde dehydrogenase: JSY38_16275.
